Organism: Stenotrophomonas koreensis. Proteins placed by automatic annotation (unreviewed entries).

Sub-pathway: lipid IV(A) from (3R)-3-hydroxytetradecanoyl-[acyl-carrier-protein] and UDP-N-acetyl-alpha-D-glucosamine
Step 1 of 6: acyl-[acyl-carrier-protein]--UDP-N-acetylglucosamine O-acyltransferase (EC 2.3.1.129). Genes: lpxA (ABB25_05305, A0A0R0BNP5)
  a (3R)-hydroxyacyl-[ACP] + UDP-N-acetyl-alpha-D-glucosamine = a UDP-3-O-[(3R)-3-hydroxyacyl]-N-acetyl-alpha-D-glucosamine + holo-[ACP] [RHEA:67812]
Step 2 of 6: UDP-3-O-acyl-N-acetylglucosamine deacetylase (EC 3.5.1.108). Genes: lpxC (ABB25_13535, A0A0R0BLN4)
  a UDP-3-O-[(3R)-3-hydroxyacyl]-N-acetyl-alpha-D-glucosamine + H2O = a UDP-3-O-[(3R)-3-hydroxyacyl]-alpha-D-glucosamine + acetate [RHEA:67816]
Step 4 of 6: UDP-2,3-diacylglucosamine diphosphatase (EC 3.6.1.54). Genes: lpxH (ABB25_12170, A0A0R0BD68)
  UDP-2-N,3-O-bis[(3R)-3-hydroxytetradecanoyl]-alpha-D-glucosamine + H2O = 2-N,3-O-bis[(3R)-3-hydroxytetradecanoyl]-alpha-D-glucosaminyl 1-phosphate + UMP + 2 H(+) [RHEA:25213]
Step 6 of 6: tetraacyldisaccharide 4'-kinase (EC 2.7.1.130). Genes: lpxK (ABB25_03820, A0A0R0C171)
  a lipid A disaccharide + ATP = a lipid IVA + ADP + H(+) [RHEA:67840]

Pathway: lipid IV(A) biosynthesis (glycolipid biosynthesis) in Stenotrophomonas koreensis.
